A KEGG organism pathway
Organism: Zalophus californianus (California sea lion) (Eukaryotes > Animals > Mammals > Carnivora)
The steps and any description are KEGG's general ones. This genome's genes are matched to them by orthology.

Interactions and regulation (reference wiring, genes placed by orthology):
- Key: -> activation, -| inhibition, => induced expression, =| repressed expression, --- binding, -+- dissociation, ..> indirect effect, -/- lost interaction, ... state change.
- C2 -> C3
- C3 -> C3AR1
- C3AR1 -> NFKB1/RELA (indirect effect)
- NFKB1/RELA -/- NFKBIA
- NFKB1/RELA => TNF; IL1B; IL6; IL12A/IL12B; CXCL8
- 113927201 [C4] -> C3
- C5 -> C5AR1
- C5AR1 -> NFKB1/RELA (indirect effect)
- CD14 -> TLR4
- TLR4 -> the complex of MYD88 + TIRAP
- Ethanol -> C1QA/C1QB/C1QC
- Ethanol -> IL17A (indirect effect)
- IL17A -> the complex of IL17RA + 113916452 [IL17RC]
- the complex of IL17RA + 113916452 [IL17RC] -> NFKBIA (indirect effect)
- the complex of LY96 + TLR4 -> TICAM1
- TICAM1 -> the complex of TRAF3 + TRAF6
- MYD88 -> the complex of IRAK1 + IRAK4
- the complex of IRAK1 + IRAK4 -> TRAF6
- TRAF6 -> the complex of MAP3K7 + TAB1 + TAB2
- the complex of MAP3K7 + TAB1 + TAB2 -> CHUK group (CHUK, IKBKB, IKBKG, 113930597 [IKBKG], 118356554 [IKBKG]) (phosphorylation)
- CHUK group phosphorylates NFKBIA
- TRAF3 -> the complex of TBK1 + IKBKE
- the complex of TBK1 + IKBKE -> IRF3 (phosphorylation)
- IRF3 => 113912225 [IFNA] group (113912225 [IFNA], 113934655 [IFNA], 113934667 [IFNA], 113934678 [IFNA], 113934682 [IFNA], 113934985 [IFNA]); IFNB1
- NFKB1/RELA => 113924854 [CXCL1_2_3]/113924855 [CXCL1_2_3]/118356741 [CXCL1_2_3]
- FASLG -> FAS
- FAS -> FADD/113931151 [FADD]
- FADD/113931151 [FADD] -> CASP8
- CASP8 -> CASP3
- TNF -> TNFRSF1A
- TNFRSF1A -> the complex of FADD/113931151 [FADD] + TRADD; the complex of RIPK1 + TRADD
- TNFRSF1A -> SREBF1 (indirect effect)
- the complex of FADD/113931151 [FADD] + TRADD -> CASP8
- the complex of RIPK1 + TRADD -> the complex of MAP3K7 + TAB3 + TAB2
- the complex of MAP3K7 + TAB3 + TAB2 -> CHUK group (phosphorylation)
- SREBF1 -> SREBF1 (indirect effect)
- SREBF1 => FASN; ACACA; SCD/SCD5; LPIN2/LPIN1/LPIN3
- TRA2A/TRA2B/113912945 [TRA2] -> LPIN2/LPIN1/LPIN3
- LPIN2/LPIN1/LPIN3 -> the complex of PPARA + PPARGC1A
- LPIN2/LPIN1/LPIN3 -| SREBF1
- the complex of PPARA + PPARGC1A => CPT1A; ACADVL; ACADM; ACOX3/ACOX1; FABP1
- ADIPOQ -> ADIPOR2/ADIPOR1
- ADIPOR2/ADIPOR1 -> Calcium cation (indirect effect)
- Calcium cation -> CAMKK2
- CAMKK2 -> PRKAA2 group (PRKAA2, PRKAA1, PRKAB1, PRKAB2, PRKAG2, PRKAG3, PRKAG1, 113912639 [PRKAG]) (phosphorylation)
- PRKAA2 group -> PPARGC1A; MLYCD (phosphorylation)
- PRKAA2 group -| ACACB; ACACA (phosphorylation)
- PRKAA2 group -> NAD+
- PRKAA2 group -| SREBF1 (indirect effect)
- NAD+ -> SIRT1
- Ethanol -| ADIPOR2/ADIPOR1; PRKAA2 group (indirect effect)
- Ethanol -> NOX4
- NOX4 -> Reactive oxygen species
- Reactive oxygen species -| AKT1/AKT3/AKT2
- Reactive oxygen species -> MAP3K5; MAP2K3/MAP2K6; MAP3K14
- MAP3K5 -> MAP2K4/MAP2K7
- MAP2K4/MAP2K7 -> MAPK8/MAPK10/MAPK9 (phosphorylation)
- AKT1/AKT3/AKT2 -> CTNNB1 (phosphorylation)
- AKT1/AKT3/AKT2 -| GSK3B (phosphorylation)
- GSK3B -| CTNNB1 (phosphorylation)
- CTNNB1 -> TCF7 group (TCF7, TCF7L1, TCF7L2, LEF1)
- TCF7 group => CCND1
- MAP2K3/MAP2K6 -> MAPK12 group (MAPK12, MAPK11, MAPK14, MAPK13)
- MAP3K14 -> CHUK group
- NFKBIA -/- RELA/NFKB1
- Acetaldehyde -| PRKAA2 group (indirect effect)
- Malonyl-CoA -| CPT1A/CPT1B/CPT1C
- Reactive oxygen species -| PRKAA2 group (indirect effect)

Genes:
- ADH5 (113925219): alcohol dehydrogenase class-3 [K00121; EC 1.1.1.284, 1.1.1.1]
- ALDH2 (113912476): aldehyde dehydrogenase, mitochondrial [K00128; EC 1.2.1.3]
- 113917624: aldehyde dehydrogenase, mitochondrial-like [K00128; EC 1.2.1.3]
- 113922238: aldehyde dehydrogenase, mitochondrial-like [K00128; EC 1.2.1.3]
- ALDH1B1 (113934965): aldehyde dehydrogenase X, mitochondrial [K00128; EC 1.2.1.3]
- ALDH16A1 (113936072): aldehyde dehydrogenase family 16 member A1 isoform X1 [K00128; EC 1.2.1.3]
- ALDH3A2 (113939699): aldehyde dehydrogenase family 3 member A2 isoform X1 [K00128; EC 1.2.1.3]
- 118356251: aldehyde dehydrogenase, mitochondrial-like [K00128; EC 1.2.1.3]
- 118356790: aldehyde dehydrogenase, mitochondrial-like [K00128; EC 1.2.1.3]
- 118357261: aldehyde dehydrogenase, mitochondrial-like [K00128; EC 1.2.1.3]
- ALDH9A1 (113933528): 4-trimethylaminobutyraldehyde dehydrogenase isoform X1 [K00149; EC 1.2.1.47, 1.2.1.3]
- ACOX3 (113925827): peroxisomal acyl-coenzyme A oxidase 3 isoform X1 [K00232; EC 1.3.3.6]
- ACOX1 (113939282): peroxisomal acyl-coenzyme A oxidase 1 isoform X1 [K00232; EC 1.3.3.6]
- ACADM (113931938): medium-chain specific acyl-CoA dehydrogenase, mitochondrial [K00249; EC 1.3.8.7]
- SCD (113922334): acyl-CoA desaturase [K00507; EC 1.14.19.1]
- SCD5 (113925314): stearoyl-CoA desaturase 5 [K00507; EC 1.14.19.1]
- FASN (113939482): fatty acid synthase [K00665; EC 2.3.1.85]
- C2 (113927723): complement C2 [K01332; EC 3.4.21.43]
- MLYCD (113935465): malonyl-CoA decarboxylase, mitochondrial isoform X1 [K01578; EC 4.1.1.9]
- ACACB (113912480): acetyl-CoA carboxylase 2 isoform X1 [K01946; EC 6.4.1.2, 6.3.4.14, 2.1.3.15]
- CTNNB1 (113917714): catenin beta-1 [K02105]
- CASP3 (113924509): caspase-3 isoform X1 [K02187; EC 3.4.22.56]
- FADD (113914747): FAS-associated death domain protein [K02373]
- 113931151: FAS-associated death domain protein [K02373]
- NFKB1 (113924266): nuclear factor NF-kappa-B p105 subunit isoform X1 [K02580]
- TCF7 (113928407): transcription factor 7 isoform X1 [K02620]
- RIPK1 (113927116): receptor-interacting serine/threonine-protein kinase 1 isoform X1 [K02861; EC 2.7.11.1]
- GSK3B (113918509): glycogen synthase kinase-3 beta isoform X1 [K03083; EC 2.7.11.26]
- TNF (113927740): tumor necrosis factor [K03156]
- TNFRSF1A (113922015): tumor necrosis factor receptor superfamily member 1A [K03158]
- TRADD (113935781): tumor necrosis factor receptor type 1-associated DEATH domain protein [K03171]
- TRAF3 (113908816): LOW QUALITY PROTEIN: TNF receptor-associated factor 3 [K03174]
- TRAF6 (113913973): TNF receptor-associated factor 6 [K03175; EC 2.3.2.27]
- C1QA (113926987): complement C1q subcomponent subunit A [K03986]
- C1QB (113916266): complement C1q subcomponent subunit B [K03987]
- C1QC (118355947): complement C1q subcomponent subunit C [K03988]
- 113927201: complement component 4 [K03989]
- C3 (113916865): complement C3 [K03990]
- C5 (113934947): complement C5 [K03994]
- C3AR1 (113921272): C3a anaphylatoxin chemotactic receptor [K04009]
- C5AR1 (113936629): C5a anaphylatoxin chemotactic receptor 1 [K04010]
- FASLG (113931754): tumor necrosis factor ligand superfamily member 6 [K04389]
- FAS (113921804): tumor necrosis factor receptor superfamily member 6 [K04390]
- CD14 (113929013): LOW QUALITY PROTEIN: monocyte differentiation antigen CD14 [K04391]
- CASP8 (113919983): caspase-8 [K04398; EC 3.4.22.61]
- TAB1 (113921522): TGF-beta-activated kinase 1 and MAP3K7-binding protein 1 isoform X1 [K04403]
- TAB2 (113927705): TGF-beta-activated kinase 1 and MAP3K7-binding protein 2 [K04404]
- MAP3K5 (113927218): mitogen-activated protein kinase kinase kinase 5 isoform X1 [K04426; EC 2.7.11.25]
- MAP3K7 (113926671): mitogen-activated protein kinase kinase kinase 7 isoform X1 [K04427; EC 2.7.11.25]
- MAP2K4 (113939897): dual specificity mitogen-activated protein kinase kinase 4 isoform X1 [K04430; EC 2.7.12.2]
- MAP2K7 (113917379): dual specificity mitogen-activated protein kinase kinase 7 isoform X1 [K04431; EC 2.7.12.2]
- MAP2K3 (113939775): dual specificity mitogen-activated protein kinase kinase 3 [K04432; EC 2.7.12.2]
- MAP2K6 (113908216): LOW QUALITY PROTEIN: dual specificity mitogen-activated protein kinase kinase 6 [K04433; EC 2.7.12.2]
- MAPK8 (113922602): mitogen-activated protein kinase 8 isoform X1 [K04440; EC 2.7.11.24]
- MAPK10 (113925863): mitogen-activated protein kinase 10 isoform X1 [K04440; EC 2.7.11.24]
- MAPK9 (113928769): mitogen-activated protein kinase 9 isoform X1 [K04440; EC 2.7.11.24]
- MAPK12 (113921975): mitogen-activated protein kinase 12 isoform X1 [K04441; EC 2.7.11.24]
- MAPK11 (113923113): mitogen-activated protein kinase 11 isoform X1 [K04441; EC 2.7.11.24]
- MAPK14 (113926549): mitogen-activated protein kinase 14 isoform X1 [K04441; EC 2.7.11.24]
- MAPK13 (113927499): mitogen-activated protein kinase 13 isoform X1 [K04441; EC 2.7.11.24]
- AKT1 (113910017): RAC-alpha serine/threonine-protein kinase isoform X1 [K04456; EC 2.7.11.1]
- AKT3 (113932035): RAC-gamma serine/threonine-protein kinase isoform X1 [K04456; EC 2.7.11.1]
- AKT2 (113935537): RAC-beta serine/threonine-protein kinase isoform X1 [K04456; EC 2.7.11.1]
- MAP3K14 (113939264): mitogen-activated protein kinase kinase kinase 14 [K04466; EC 2.7.11.25]
- CHUK (113923411): inhibitor of nuclear factor kappa-B kinase subunit alpha isoform X1 [K04467; EC 2.7.11.10]
- TCF7L1 (113938298): transcription factor 7-like 1 isoform X1 [K04490]
- TCF7L2 (113923025): transcription factor 7-like 2 isoform X1 [K04491]
- LEF1 (113925268): lymphoid enhancer-binding factor 1 isoform X1 [K04492]
- CCND1 (113914083): G1/S-specific cyclin-D1 [K04503]
- IL1B (113937839): interleukin-1 beta [K04519]
- MYD88 (113916493): myeloid differentiation primary response protein MyD88 isoform X1 [K04729]
- IRAK1 (113931272): interleukin-1 receptor-associated kinase 1 isoform X1 [K04730; EC 2.7.11.1]
- IRAK4 (113922141): interleukin-1 receptor-associated kinase 4 isoform X1 [K04733; EC 2.7.11.1]
- NFKBIA (113910226): NF-kappa-B inhibitor alpha isoform X1 [K04734]
- RELA (113914948): transcription factor p65 [K04735]
- IL17RA (113922023): interleukin 17 receptor A [K05164]
- 113916452: interleukin 17 receptor C [K05166]
- 113937054: lipopolysaccharide-binding protein [K05399]
- LBP (113937934): lipopolysaccharide-binding protein [K05399]
- LY96 (113913314): lymphocyte antigen 96 isoform X1 [K05400]
- TIRAP (113914776): toll-interleukin 1 receptor (TIR) domain-containing adaptor protein [K05403]
- IL6 (113911910): interleukin-6 [K05405]
- IL12A (113916510): interleukin-12 subunit alpha isoform X1 [K05406]
- TBK1 (113921986): serine/threonine-protein kinase TBK1 isoform X1 [K05410; EC 2.7.11.10]
- IRF3 (113936398): interferon regulatory factor 3 isoform X1 [K05411]
- 113912225: interferon alpha [K05414]
- 113934655: interferon alpha [K05414]
- 113934667: interferon alpha [K05414]
- 113934678: interferon alpha [K05414]
- 113934682: interferon alpha [K05414]
- 113934985: interferon alpha [K05414]
- IFNB1 (113934419): interferon beta [K05415]
- IL12B (113929340): interleukin-12 subunit beta [K05425]
- IL17A (113927605): interleukin 17A [K05489]
- 113924854: C-X-C motif chemokine 1/2/3 [K05505]
- 113924855: C-X-C motif chemokine 1/2/3 [K05505]
- 118356741: C-X-C motif chemokine 1/2/3 [K05505]
- TICAM1 (113918381): TIR domain-containing adapter molecule 1 [K05842]
- SREBF1 (113939029): sterol regulatory element-binding protein 1 isoform X1 [K07197]
- PRKAA2 (113928868): 5'-AMP-activated protein kinase catalytic subunit alpha-2 isoform X1 [K07198; EC 2.7.11.31]
- PRKAA1 (113929208): LOW QUALITY PROTEIN: 5'-AMP-activated protein kinase catalytic subunit alpha-1 [K07198; EC 2.7.11.31]
- PRKAB1 (113913271): 5'-AMP-activated protein kinase subunit beta-1 isoform X1 [K07199]
- PRKAB2 (113934482): 5'-AMP-activated protein kinase subunit beta-2 isoform X1 [K07199]
- PRKAG2 (113911510): 5'-AMP-activated protein kinase subunit gamma-2 isoform X1 [K07200]
- 113912639: 5'-AMP-activated protein kinase, regulatory gamma subunit [K07200]
- PRKAG3 (113920067): 5'-AMP-activated protein kinase subunit gamma-3 [K07200]
- PRKAG1 (113921957): 5'-AMP-activated protein kinase subunit gamma-1 isoform X1 [K07200]
- FOXO1 (113919482): forkhead box protein O1 [K07201]
- PPARGC1A (113925005): peroxisome proliferator-activated receptor gamma coactivator 1-alpha isoform X1 [K07202]
- IKBKB (113924180): LOW QUALITY PROTEIN: inhibitor of nuclear factor kappa-B kinase subunit beta [K07209; EC 2.7.11.10]
- 113930597: inhibitor of nuclear factor kappa-B kinase subunit gamma [K07210]
- IKBKG (113930605): NF-kappa-B essential modulator isoform X1 [K07210]
- 118356554: inhibitor of nuclear factor kappa-B kinase subunit gamma [K07210]
- IKBKE (113932728): inhibitor of nuclear factor kappa-B kinase subunit epsilon isoform X1 [K07211; EC 2.7.11.10]
- PPARA (113921263): peroxisome proliferator-activated receptor alpha [K07294]
- ADIPOQ (113918520): adiponectin [K07296]
- ADIPOR2 (113921449): LOW QUALITY PROTEIN: adiponectin receptor protein 2 [K07297]
- ADIPOR1 (113932510): adiponectin receptor protein 1 [K07297]
- CAMKK2 (113912412): calcium/calmodulin-dependent protein kinase kinase 2 isoform X1 [K07359; EC 2.7.11.17]
- 113923429: cytochrome P450 2E1 [K07415; EC 1.14.14.-]
- FABP1 (113936981): fatty acid-binding protein, liver [K08750]
- CPT1A (113913840): carnitine O-palmitoyltransferase 1, liver isoform isoform X1 [K08765; EC 2.3.1.21]
- FOXO3 (113926366): forkhead box protein O3 [K09408]
- ACADVL (113939372): very long-chain specific acyl-CoA dehydrogenase, mitochondrial isoform X3 [K09479; EC 1.3.8.9]
- CXCL8 (113925270): interleukin-8 [K10030]
- TLR4 (113934760): toll-like receptor 4 isoform X1 [K10160]
- ACACA (113939776): acetyl-CoA carboxylase 1 isoform X1 [K11262; EC 6.4.1.2, 6.3.4.14, 2.1.3.15]
- SIRT1 (113923537): NAD-dependent protein deacetylase sirtuin-1 isoform X1 [K11411; EC 2.3.1.286]
- TAB3 (113930783): TAK1-binding protein 3 [K12793]
- TRA2A (113910984): transformer-2 protein [K12897]
- 113912945: transformer-2 protein [K12897]
- TRA2B (113916905): transformer-2 protein [K12897]
- ADH1B (113925983): all-trans-retinol dehydrogenase [NAD(+)] ADH1B [K13951; EC 1.1.1.1]
- 113924883: alcohol dehydrogenase 6-like [K13952; EC 1.1.1.1]
- 113925220: all-trans-retinol dehydrogenase [NAD(+)] ADH4-like [K13980; EC 1.1.1.1]
- ALDH7A1 (113928974): alpha-aminoadipic semialdehyde dehydrogenase [K14085; EC 1.2.1.31, 1.2.1.8, 1.2.1.3]
- LPIN2 (113912325): phosphatidate phosphatase LPIN2 isoform X1 [K15728; EC 3.1.3.4]
- LPIN1 (113937227): phosphatidate phosphatase LPIN1 isoform X1 [K15728; EC 3.1.3.4]
- LPIN3 (113938535): phosphatidate phosphatase LPIN3 isoform X1 [K15728; EC 3.1.3.4]
- CPT1B (113922398): carnitine O-palmitoyltransferase 1, muscle isoform isoform X1 [K19523; EC 2.3.1.21]
- CPT1C (113936664): carnitine O-palmitoyltransferase 1, brain isoform [K19524; EC 2.3.1.21]
- NOX4 (113914462): NADPH oxidase 4 [K21423; EC 1.6.3.-]

The pathway described above: Alcoholic liver disease - Zalophus californianus (California sea lion)
KEGG pathway zca04936
Class: Human Diseases > Endocrine and metabolic disease
